Organism: Rodentibacter mrazii. Proteins placed by automatic annotation (unreviewed entries).

Sub-pathway: D-alanine from L-alanine
Step 1 of 1: alanine racemase (EC 5.1.1.1). Genes: BKK47_00205 (A0A1V3IK08)
  L-alanine = D-alanine [RHEA:20249]

Pathway: D-alanine biosynthesis (amino-acid biosynthesis) in Rodentibacter mrazii.
